Glutathione metabolism - Demequina capsici
KEGG pathway dcp00480
Organism: Demequina capsici (Prokaryotes > Bacteria > Actinomycetota > Demequina)
Derived from the reference map by orthology, which does not show that the pathway is active here.
Class: Metabolism > Metabolism of other amino acids

Reactions
* Glutathione => Glutathione disulfide. Hydrogen peroxide + 2 Glutathione <=> Glutathione disulfide + 2 H2O (R00274, EC 1.11.1.9). Catalysed by glutathione peroxidase: RN607_06995.
* Cys-Gly => Glycine + L-Cysteine. Cys-Gly + H2O <=> L-Cysteine + Glycine (R00899, EC 3.4.11.1, 3.4.11.2). Catalysed by leucyl aminopeptidase: RN607_06000; aminopeptidase N: pepN (RN607_04110), pepN (RN607_04120).
* R-S-Cysteinylglycine => S-Substituted L-cysteine + Glycine. R-S-Cysteinylglycine + H2O <=> S-Substituted L-cysteine + Glycine (R04951, EC 3.4.11.1, 3.4.11.2). Catalysed by leucyl aminopeptidase: RN607_06000; aminopeptidase N: pepN.
* NADP+ => NADPH. Isocitrate + NADP+ <=> 2-Oxoglutarate + CO2 + NADPH + H+ (R00267, EC 1.1.1.42). Catalysed by isocitrate dehydrogenase: RN607_11365.
* NADP+ => NADPH. 6-Phospho-D-gluconate + NADP+ <=> D-Ribulose 5-phosphate + CO2 + NADPH + H+ (R01528, EC 1.1.1.44). Catalysed by 6-phosphogluconate dehydrogenase: gndA (RN607_06290), gnd (RN607_08075).
* NADP+ => NADPH. beta-D-Glucose 6-phosphate + NADP+ <=> D-Glucono-1,5-lactone 6-phosphate + NADPH + H+ (R02736, EC 1.1.1.363, 1.1.1.49). Catalysed by glucose-6-phosphate 1-dehydrogenase: zwf (RN607_07385), zwf (RN607_08070).
